One subsystem of EMBL GEMs Mycobacterium salmoniphilum D16Q15, a genome-scale metabolic model of Mycobacterium salmoniphilum D16Q15: 3 reactions and 2 genes.
The model file names no subsystems; reactions are grouped by the subsystem or pathway that their identifiers have in BiGG, VMH, KEGG or MetaCyc, so a group may be only a fragment of its pathway.

reaction | equation | compartment | EC | gene rule | PMID
Nicotinate-mononucleotide adenylyltransferase | ATP + Deamino-NAD+ + L-Glutamine + H2O -> AMP + L-Glutamate + H+ + Nicotinamide adenine dinucleotide + Diphosphate | cytosol | 6.3.5.1 | WP_078323341.1 | -
NMN synthetase | H+ + Nicotinamide + 5-Phospho-alpha-D-ribose 1-diphosphate -> NMN + Diphosphate | cytosol | 2.4.2.12 | WP_078327501.1 | -
Nicotinamide ribonucleotide phosphohydrolase | H2O + NMN -> Phosphate + N Ribosylnicotinamide C11H15N2O5 | cytosol | 3.1.3.5 | - | -

Subsystem: NAD Metabolism